One subsystem of 16bestgem Ascophyllum nodosum MALE, a genome-scale metabolic model of Ascophyllum nodosum: 4 reactions and 29 genes.

1. RXN-18405
   H+ + 2,3,5,6-tetrachlorohydroquinone + glutathione → 2,3,5-trichloro-6-(glutathion-S-yl)-hydroquinone + chloride  (cytosol)
   Genes: (A_nodosum_M_contig3950_6_1) or (A_nodosum_M_contig142_1_1) or (A_nodosum_M_contig53_14_1) or (A_nodosum_M_contig71_52_1 and A_nodosum_M_contig71_61_1 and A_nodosum_M_contig23_114_2 and A_nodosum_M_contig71_69_1 and A_nodosum_M_contig71_7_1 and A_nodosum_M_contig71_1_1) or (A_nodosum_M_contig218_38_1 and A_nodosum_M_contig191_2_1 and A_nodosum_M_contig191_8_2) or (A_nodosum_M_contig94_73_2) or (A_nodosum_M_contig15_17_1) or (A_nodosum_M_contig51_119_1) or (A_nodosum_M_contig1611_2_1) or (A_nodosum_M_contig830_9_1) or (A_nodosum_M_contig193_23_2) or (A_nodosum_M_contig1812_10_2) or (A_nodosum_M_contig8346_1_1 and A_nodosum_M_contig2495_14_1 and A_nodosum_M_contig10484_1_1 and A_nodosum_M_contig2798_2_2) or (A_nodosum_M_contig257_22_1) or (A_nodosum_M_contig9559_2_2) or (A_nodosum_M_contig2288_1_1) or (A_nodosum_M_contig40_13_2) or (A_nodosum_M_contig123_25_2) or (A_nodosum_M_contig7267_1_1)

2. RXN-18406
   2,3,5-trichloro-6-(glutathion-S-yl)-hydroquinone + glutathione → 2,3,6-trichlorohydroquinone + glutathione disulfide + H+  (cytosol)
   Genes: (A_nodosum_M_contig1611_2_1) or (A_nodosum_M_contig1812_10_2)

3. RXN-18407
   2,3,6-trichlorohydroquinone + glutathione → 2,6-dichloro-3-(glutathion-S-yl)-hydroquinone + chloride  (cytosol)
   Genes: (A_nodosum_M_contig3950_6_1) or (A_nodosum_M_contig142_1_1) or (A_nodosum_M_contig53_14_1) or (A_nodosum_M_contig71_52_1 and A_nodosum_M_contig71_61_1 and A_nodosum_M_contig23_114_2 and A_nodosum_M_contig71_69_1 and A_nodosum_M_contig71_7_1 and A_nodosum_M_contig71_1_1) or (A_nodosum_M_contig218_38_1 and A_nodosum_M_contig191_2_1 and A_nodosum_M_contig191_8_2) or (A_nodosum_M_contig94_73_2) or (A_nodosum_M_contig15_17_1) or (A_nodosum_M_contig51_119_1) or (A_nodosum_M_contig1611_2_1) or (A_nodosum_M_contig830_9_1) or (A_nodosum_M_contig193_23_2) or (A_nodosum_M_contig1812_10_2) or (A_nodosum_M_contig8346_1_1 and A_nodosum_M_contig2495_14_1 and A_nodosum_M_contig10484_1_1 and A_nodosum_M_contig2798_2_2) or (A_nodosum_M_contig257_22_1) or (A_nodosum_M_contig9559_2_2) or (A_nodosum_M_contig2288_1_1) or (A_nodosum_M_contig40_13_2) or (A_nodosum_M_contig123_25_2) or (A_nodosum_M_contig7267_1_1)

4. RXN-18403
   2,6-dichloro-3-(glutathion-S-yl)-hydroquinone + glutathione → H+ + 2,6-dichlorohydroquinone + glutathione disulfide  (cytosol)
   Genes: (A_nodosum_M_contig1812_10_2) or (A_nodosum_M_contig1611_2_1)

Subsystem: pentachlorophenol degradation